Type IV secretion system in Thiomicrorhabdus indica 13-15A

Genome GCF_004293625.1 (Gammaproteobacteria); 3 of 18 orthologous groups present.

- VirB1, Type IV secretion system lytic transglycosylase VirB1 (COG6031): D9T12_RS08135 (WP_130537705.1, 151 aa)
- VirB4, Type IV secretion system ATPase VirB4 (COG3451): D9T12_RS08075 (WP_130537694.1, 963 aa)
- VirD4, Type IV secretion/DNA transfer system ATPase VirD4/TraG/TraD (COG3505): D9T12_RS08125 (WP_130537703.1, 696 aa)
Not found in this genome: VirB2 (COG3838), VirB3 (COG3702), VirB5 (COG6032), VirB6 (COG3704), VirB7 (COG6033), VirB8 (COG3736), VirB9 (COG3504), VirB10 (COG2948), VirB11 (COG0630), VirD2 (COG3843), VirJ (COG3946), TraF (COG4959), TrbD (COG5268), TrbF (COG3701), TrbL (COG3846)
